Organism: Vaccinium macrocarpon
Source: MapMan bin assignment (PLAZA 5.0)

Kinase (3):
vmacro06123, vmacro16513, vmacro20541

CTP:phosphorylethanolamine cytidylyltransferase (2):
vmacro08963, vmacro20794

Aminoalcohol phosphotransferase (2):
vmacro01278, vmacro02058

MapMan bin: Lipid metabolism > glycerolipid biosynthesis > phosphatidylethanolamine > CDP-ethanolamine pathway
Identifier: 5.2.4.1
Parent bin: Lipid metabolism > glycerolipid biosynthesis > phosphatidylethanolamine
Child terms with annotated genes: Lipid metabolism > glycerolipid biosynthesis > phosphatidylethanolamine > CDP-ethanolamine pathway > ethanolamine kinase (3); Lipid metabolism > glycerolipid biosynthesis > phosphatidylethanolamine > CDP-ethanolamine pathway > CTP:phosphorylethanolamine cytidylyltransferase (2); Lipid metabolism > glycerolipid biosynthesis > phosphatidylethanolamine > CDP-ethanolamine pathway > aminoalcohol phosphotransferase (2)
